L-lysine degradation via saccharopine pathway in Hasllibacter halocynthiae

Class: Amino-acid degradation. Proteins placed by automatic annotation (unreviewed entries).

Sub-pathway: glutaryl-CoA from L-lysine
Step 6 of 6: dihydrolipoyllysine-residue succinyltransferase (EC 2.3.1.61). Genes: BCF33_1550 (A0A2T0X199)
  N(6)-[(R)-dihydrolipoyl]-L-lysyl-[protein] + succinyl-CoA = N(6)-[(R)-S(8)-succinyldihydrolipoyl]-L-lysyl-[protein] + CoA [RHEA:15213]
